Alpha-ribazole biosynthesis in Geosporobacter subterraneus DSM 17957

Class: Nucleoside biosynthesis. Proteins placed by automatic annotation (unreviewed entries).

Sub-pathway: alpha-ribazole from 5,6-dimethylbenzimidazole
Step 1 of 2: nicotinate-nucleotide--dimethylbenzimidazole phosphoribosyltransferase (EC 2.4.2.21). Genes: cobT (SAMN02745975_00926, A0A1M6F6R1), cobT (SAMN02745975_02827, A0A1M6LZW3)
  5,6-dimethylbenzimidazole + nicotinate beta-D-ribonucleotide = alpha-ribazole 5'-phosphate + nicotinate + H(+) [RHEA:11196]
